Organism: Natrinema gari JCM 14663. Proteins placed by automatic annotation (unreviewed entries).

Sub-pathway: L-glutamate from L-proline
Step 1 of 2: proline dehydrogenase (EC 1.5.5.2). Genes: C486_06468 (L9Z6U7)
  L-proline + a quinone = (S)-1-pyrroline-5-carboxylate + a quinol + H(+) [RHEA:23784]

Pathway: L-proline degradation into L-glutamate (amino-acid degradation) in Natrinema gari JCM 14663.
